Pathway: Nitrogen metabolism - Haloarcula marismortui ATCC 33800
KEGG pathway hsin00910
Organism: Haloarcula marismortui ATCC 33800 (Prokaryotes > Archaea > Methanobacteriota > Haloarcula)
The steps and any description are KEGG's general ones. This genome's genes are matched to them by orthology.
Class: Metabolism > Energy metabolism

## Assimilatory nitrate reduction, nitrate => ammonia (module M00531, complete in this genome)
Step 1: Nitrate <=> Nitrite. Nitrite + Acceptor + H2O <=> Nitrate + Reduced acceptor (R00798, EC 1.7.99.-). Catalysed by nitrate reductase / nitrite oxidoreductase, alpha subunit: KDQ40_04460; nitrate reductase / nitrite oxidoreductase, beta subunit: KDQ40_04455; assimilatory nitrate reductase catalytic subunit: KDQ40_14035.
Step 2: Nitrite => Ammonia. Ammonia + 2 H2O + 6 Oxidized ferredoxin <=> Nitrite + 6 Reduced ferredoxin + 6 H+ (R00790, EC 1.7.7.1). Catalysed by ferredoxin-nitrite reductase: KDQ40_12390, KDQ40_14045.

## Denitrification, nitrate => nitrogen (module M00529, partly present)
Step 1: Nitrate <=> Nitrite. Reaction R00798 (KDQ40_04460, KDQ40_04455, KDQ40_14035), as in step 1 of module M00531.
Step 2: Nitrite => Nitric oxide. Nitric oxide + H2O + Ferricytochrome c <=> Nitrite + Ferrocytochrome c + H+ (R00783, EC 1.7.2.1). Catalysed by nitrite reductase (NO-forming): nirK (KDQ40_12945). Alternatively: Nitric oxide + H2O + Oxidized azurin <=> Nitrite + Reduced azurin + H+ (R00785, EC 1.7.2.1). Catalysed by nitrite reductase (NO-forming): nirK.
Step 3: Nitric oxide => Nitrous oxide. 2 Nitric oxide + 2 Ferrocytochrome c + 2 H+ <=> Nitrous oxide + 2 Ferricytochrome c + H2O (R00294, EC 1.7.2.5). Catalysed by nitric oxide reductase subunit B: KDQ40_15650.
Step 4: Nitrous oxide => Nitrogen. Nitrogen + 2 Ferricytochrome c + H2O <=> Nitrous oxide + 2 Ferrocytochrome c + 2 H+ (R02804, EC 1.7.2.4). Catalysed by nitrous-oxide reductase: KDQ40_07330.

## Further reactions
  Nitrate => Nitrite. Nitrate + Hydroquinone <=> Nitrite + Quinone + H2O (R09497, EC 1.7.5.1). Catalysed by nitrate reductase / nitrite oxidoreductase, alpha subunit: KDQ40_04460; nitrate reductase / nitrite oxidoreductase, beta subunit: KDQ40_04455.
  Ammonia => L-Glutamine. ATP + L-Glutamate + Ammonia <=> ADP + Orthophosphate + L-Glutamine (R00253, EC 6.3.1.2). Catalysed by glutamine synthetase: glnA (KDQ40_13375).
  L-Glutamine => L-Glutamate. 2 L-Glutamate + 2 Oxidized ferredoxin <=> L-Glutamine + 2-Oxoglutarate + 2 Reduced ferredoxin + 2 H+ (R00021, EC 1.4.7.1). Catalysed by glutamate synthase (ferredoxin): gltB (KDQ40_08925).
  L-Glutamate <=> Ammonia. L-Glutamate + NAD+ + H2O <=> 2-Oxoglutarate + Ammonia + NADH + H+ (R00243, EC 1.4.1.3). Catalysed by glutamate dehydrogenase (NAD(P)+): KDQ40_07310, KDQ40_20450, KDQ40_06370.
  L-Glutamate <=> Ammonia. L-Glutamate + NADP+ + H2O <=> 2-Oxoglutarate + Ammonia + NADPH + H+ (R00248, EC 1.4.1.3). Catalysed by glutamate dehydrogenase (NAD(P)+): KDQ40_07310, KDQ40_20450, KDQ40_06370.
  CO2 => HCO3-. HCO3- + H+ <=> CO2 + H2O (R10092, EC 4.2.1.1). Catalysed by carbonic anhydrase: KDQ40_05495, KDQ40_06470.
  2-Nitropropane => Nitrite. Ethylnitronate + Oxygen + Reduced FMN <=> Acetaldehyde + Nitrite + FMN + H2O (R00025, EC 1.13.12.16). Catalysed by nitronate monooxygenase: KDQ40_09230.
  Formamide => Ammonia + Formate. Formamide + H2O <=> Formate + Ammonia (R00524, EC 3.5.1.49). Catalysed by formamidase: KDQ40_19180.
  Nitrile => Ammonia. Nitrile + 2 H2O <=> Carboxylate + Ammonia (R00540, EC 3.5.5.1). Catalysed by nitrilase: KDQ40_19550.

## Other genes on the map
  KDQ40_14040: MFS transporter [K02575]

## Modules complete in this genome
  Assimilatory nitrate reduction, nitrate => ammonia (M00531)
